Respiration in Mobiluncus curtisii subsp holmesii ATCC 35242
Subsystem of AGORA2 Mobiluncus curtisii subsp holmesii ATCC 35242, a genome-scale metabolic model of Mobiluncus curtisii subsp holmesii ATCC 35242, version 2.01. It holds 21 reactions and 42 genes.
Reactions are grouped by the subsystem they have in other AGORA2 strains.

1. ATP synthase (four protons for one ATP) (ATPS4), EC 3.6.3.14
   ADP [cytoplasm] + 4 H+ [extracellular] + phosphate [cytoplasm] => ATP [cytoplasm] + H2O [cytoplasm] + 3 H+ [cytoplasm]
   Genes: unknown genes and HMPREF0576_RS05830 and HMPREF0576_RS05825 and HMPREF0576_RS05835 and HMPREF0576_RS05845 and HMPREF0576_RS05840 and unknown genes

2. cytochrome oxidase bd (ubiquinol-8: 2 protons) (CYTBD), EC 1.10.3.14
   2 H+ [cytoplasm] + 0.5 O2 [cytoplasm] + Ubiquinol-8 [cytoplasm] => H2O [cytoplasm] + 2 H+ [extracellular] + Ubiquinone-8 [cytoplasm]
   Genes: 887899.3.727_19.peg or 887899.3.728_17.peg

3. flavin reductase (NAD) (FLVRx), EC 1.5.1.36, 1.5.1.41
   H+ + NADH + Riboflavin => NAD+ + Reduced riboflavin  (cytoplasm)
   Genes: HMPREF0576_RS01490

4. hydrogen:ferredoxin oxidoreductase (HYD4), EC 1.12.7.2
   Reduced ferredoxin => Oxidized ferredoxin + Hydrogen  (cytoplasm)

5. hydrogenase (ubiquinone-8: 2 protons) (HYD1), EC 1.12.99.6
   Hydrogen [cytoplasm] + 2 H+ [cytoplasm] + Ubiquinone-8 [cytoplasm] => 2 H+ [extracellular] + Ubiquinol-8 [cytoplasm]
   Genes: (HMPREF0576_RS07410 and HMPREF0576_RS07405) or unknown genes and HMPREF0576_RS02595 and unknown genes and HMPREF0576_RS07415 and unknown gene)

6. Hydrogenase (menaquinone8: 2 protons) (HYD2), EC 1.12.99.6
   Hydrogen [cytoplasm] + 2 H+ [cytoplasm] + Menaquinone 8 [cytoplasm] => 2 H+ [extracellular] + Menaquinol 8 [cytoplasm]
   Genes: HMPREF0576_RS07405 and HMPREF0576_RS07410

7. cytochrome oxidase bd (menaquinol-8: 2 protons) (CYTBD2), EC 1.10.3.12
   2 H+ [cytoplasm] + Menaquinol 8 [cytoplasm] + 0.5 O2 [cytoplasm] => H2O [cytoplasm] + 2 H+ [extracellular] + Menaquinone 8 [cytoplasm]
   Genes: 887899.3.727_19.peg or 887899.3.728_17.peg

8. NADH dehydrogenase (menaquinone-8 & 0 protons) (NADH10), EC 1.6.5.3
   H+ + Menaquinone 8 + NADH => Menaquinol 8 + NAD+  (cytoplasm)
   Genes: HMPREF0576_RS08755 or HMPREF0576_RS08770

9. Dimethyl sulfoxide reductase (Menaquinol 8) (DMSOR1), EC 1.8.5.3
   Dimethyl sulfoxide + Menaquinol 8 => Dimethyl sulfide + H2O + Menaquinone 8  (cytoplasm)
   Genes: HMPREF0576_RS06235 and HMPREF0576_RS06230 and HMPREF0576_RS06240

10. Dimethyl sulfoxide reductase (Menaquinol) (DMSORmq)
   Dimethyl sulfoxide [extracellular] + Menaquinol 8 [cytoplasm] => Dimethyl sulfide [extracellular] + H2O [extracellular] + Menaquinone 8 [cytoplasm]
   Genes: 887899.3.1461_13.peg or 887899.3.1462_16.peg or 887899.3.1463_18.peg or 887899.3.1464_20.peg

11. Nitrate reductase (Menaquinol-8) (NO3R2), EC 1.7.99.4
   2 H+ [cytoplasm] + Menaquinol 8 [cytoplasm] + Nitrate [cytoplasm] => H2O [cytoplasm] + 2 H+ [extracellular] + Menaquinone 8 [cytoplasm] + Nitrite [cytoplasm]
   Genes: 887899.3.1128_3.peg or 887899.3.1129_4.peg or 887899.3.1130_2.peg or 887899.3.1131_1.peg

12. Trimethylamine N-oxide reductase (menaquinol 8) (TMAOR1), EC 1.6.6.9
   H+ + Menaquinol 8 + Trimethylamine N-oxide => H2O + Menaquinone 8 + trimethylamine  (cytoplasm)
   Genes: HMPREF0576_RS06240 and HMPREF0576_RS06235 and HMPREF0576_RS06230

13. Hydrogenase (Demethylmenaquinone-8: 2 protons) (HYD3), EC 1.12.99.6
   2-Demethylmenaquinone 8 + Hydrogen => 2-Demethylmenaquinol 8  (cytoplasm)
   Genes: HMPREF0576_RS07405 and HMPREF0576_RS07410

14. Dimethyl sulfoxide reductase (Demethylmenaquinol 8) (DMSOR2), EC 1.8.5.3
   2-Demethylmenaquinol 8 + Dimethyl sulfoxide => 2-Demethylmenaquinone 8 + Dimethyl sulfide + H2O  (cytoplasm)
   Genes: HMPREF0576_RS06230 and HMPREF0576_RS06235 and HMPREF0576_RS06240

15. NADH dehydrogenase (demethylmenaquinone-8 & 0 protons) (NADH9), EC 1.6.5.3
   2-Demethylmenaquinone 8 + H+ + NADH => 2-Demethylmenaquinol 8 + NAD+  (cytoplasm)
   Genes: HMPREF0576_RS08770 or HMPREF0576_RS08755

16. Dimethyl sulfoxide reductase (2-demethylmenaquinone) (DMSORdmq)
   2-Demethylmenaquinol 8 [cytoplasm] + Dimethyl sulfoxide [extracellular] => 2-Demethylmenaquinone 8 [cytoplasm] + Dimethyl sulfide [extracellular] + H2O [extracellular]
   Genes: 887899.3.1461_13.peg or 887899.3.1462_16.peg or 887899.3.1463_18.peg or 887899.3.1464_20.peg

17. Trimethylamine N-oxide reductase (demethylmenaquinol 8) (TMAOR2), EC 1.6.6.9
   2-Demethylmenaquinol 8 + H+ + Trimethylamine N-oxide => 2-Demethylmenaquinone 8 + H2O + trimethylamine  (cytoplasm)
   Genes: HMPREF0576_RS06240 and HMPREF0576_RS06235 and HMPREF0576_RS06230

18. NADH dehydrogenase (ubiquinone-8 ) (NADH5), EC 1.6.5.3
   H+ + NADH + Ubiquinone-8 => NAD+ + Ubiquinol-8  (cytoplasm)
   Genes: HMPREF0576_RS08755 or HMPREF0576_RS08770

19. NADH dehydrogenase (ubiquinone-8 & 3.5 protons) (NADH6), EC 1.6.5.3
   4.5 H+ [cytoplasm] + NADH [cytoplasm] + Ubiquinone-8 [cytoplasm] => 3.5 H+ [extracellular] + NAD+ [cytoplasm] + Ubiquinol-8 [cytoplasm]
   Genes: HMPREF0576_RS06355 and HMPREF0576_RS06335 and HMPREF0576_RS06330 and HMPREF0576_RS06340 and HMPREF0576_RS06325 and HMPREF0576_RS06390 and HMPREF0576_RS06350 and HMPREF0576_RS06360 and HMPREF0576_RS06385 and HMPREF0576_RS06365 and HMPREF0576_RS06375 and HMPREF0576_RS06370 and HMPREF0576_RS06345 and HMPREF0576_RS06380

20. Nitrate reductase (Ubiquinol-8) (NO3R1), EC 1.7.99.4
   2 H+ [cytoplasm] + Nitrate [cytoplasm] + Ubiquinol-8 [cytoplasm] => H2O [cytoplasm] + 2 H+ [extracellular] + Nitrite [cytoplasm] + Ubiquinone-8 [cytoplasm]
   Genes: 887899.3.1128_3.peg or 887899.3.1129_4.peg or 887899.3.1130_2.peg or 887899.3.1131_1.peg

21. sn-glycerol 3-phosphate:quinone oxidoreductase (SNG3PQOR)
   Glycerol 3-phosphate + Chinone <=> Dihydroxyacetone phosphate + Hydroquinone  (cytoplasm)
   Genes: HMPREF0576_RS01320 or WP_004008007.1 or WP_004010395.1